One subsystem of Gut microbiome atlas model msp_0394, a genome-scale metabolic model of unclassified Parabacteroides (metagenomic species pangenome msp_0394): 13 reactions.
The model file names no subsystems; reactions are grouped by the subsystem or pathway that their identifiers have in BiGG, VMH, KEGG or MetaCyc, so a group may be only a fragment of its pathway.

reaction | equation | compartment | EC | gene rule | PMID
hydrogen-peroxide:hydrogen-peroxide oxidoreductase | 2 H2O2 -> 2 H2O + O2 | cytosol | 1.11.1.6 | - | -
4-Hydroxy-2-oxoglutarate glyoxylate-lyase | 4-Hydroxy-2-oxoglutarate -> Pyruvate + Glyoxalate | cytosol | 4.1.3.16, 4.1.1.3, 4.1.2.14 | - | -
Glycolate:NADP+ oxidoreductase | NADPH + Glyoxalate + H+ -> NADP + Glycolate | cytosol | 1.1.1.79, 1.1.1.26 | - | -
(S)-2-Hydroxy-acid:oxygen 2-oxidoreductase | O2 + Glycolate -> H2O2 + Glyoxalate | cytosol | 1.1.3.15 | - | -
Glycolate:NAD+ oxidoreductase | NADH + Glyoxalate + H+ -> NAD + Glycolate | cytosol | 1.1.1.26, 1.1.1.29 | - | -
Formate:NAD+ oxidoreductase | NAD + Formate -> NADH + CO2 | cytosol | 1.2.1.2 | - | -
glycine synthase | NAD + Glycine + Tetrahydrofolate <-> NADH + CO2 + NH3 + 5-10-Methylenetetrahydrofolate | cytosol | 2.1.2.10 | - | -
glycolaldehyde:NAD+ oxidoreductase | H2O + NAD + Glycolaldehyde -> NADH + 2 H+ + Glycolate | cytosol | 1.2.1.21 | - | -
(R)-Glycerate:NAD+ oxidoreductase | NADH + H+ + Tartronate semialdehyde -> NAD + Glycerate | cytosol | 1.1.1.60 | - | -
(R)-Glycerate:NADP+ oxidoreductase | NADPH + H+ + Tartronate semialdehyde -> NADP + Glycerate | cytosol | 1.1.1.60 | - | -
D-Ribulose 1,5-bisphosphate carboxy-lyase (dimerizing) | O2 + D-Ribulose 1,5-bisphosphate -> 2 H+ + 3-Phosphoglycerate + 2-Phosphoglycolate | cytosol | 4.1.1.39 | - | -
2-Phosphoglycolate phosphohydrolase | H2O + 2-Phosphoglycolate -> Phosphate + H+ + Glycolate | cytosol | 3.1.3.18 | - | -
L-Glutamate:ferredoxin oxidoreductase (transaminating) | 2-Oxoglutarate + L-Glutamine + 2 H+ + 2 Reducedferredoxin -> 2 L-Glutamate + 2 Oxidizedferredoxin | cytosol | 1.4.7.1 | - | -

Subsystem: Glyoxylate and dicarboxylate metabolism